Organism: Homo sapiens
Evidence: text mining, prediction, high-throughput screens or automatic expansion of pathway diagrams; not curated as such by hand

Text-mined or predicted regulation:
- HIF1A (Hypoxia-inducible factor 1-alpha) induces transcription of [this gene product] [ExTRI; PMID 18411415, 18945963, 20448047]
- DLX3 (Homeobox protein DLX-3) induces transcription of [this gene product] [ExTRI; PMID 17110422]
- EGR1 (Early growth response protein 1) induces transcription of [this gene product] [ExTRI; PMID 20448047]
- FOXA1 (Hepatocyte nuclear factor 3-alpha) regulates transcription of [this gene product] [PAZAR, DoRothEA confidence D; PMID 21572391]
- FOXG1 (Forkhead box protein G1) induces transcription of [this gene product] [ExTRI; PMID 13678594]
- NR3C2 (Mineralocorticoid receptor) induces transcription of [this gene product] [GEREDB; PMID 20921624]
- RELA (Transcription factor p65) induces transcription of [this gene product] [GEREDB; PMID 16164411]
- Transcription factors without a cited paper, each regulates transcription of [this gene product]: CEBPA, CTCF, ESR1, GATA3, HNF4A, TFAP2C [PAZAR, DoRothEA confidence D]; CUX1, HNF4G, TFAP4 [ReMap, DoRothEA confidence D]; EPAS1 [ARACNe-GTEx, KEGG, DoRothEA confidence D]; TP53 [PAZAR, ReMap, DoRothEA confidence B]

Target: PGF
Identifier: P49763
Protein name: Placenta growth factor